L-arginine degradation via ADI pathway in Paracoccus sigandri

Class: Amino-acid degradation. Proteins placed by automatic annotation (unreviewed entries).

Sub-pathway: carbamoyl phosphate from L-arginine
Step 1 of 2: arginine deiminase (EC 3.5.3.6). Genes: arcA (D3P05_02895, A0A419AB63)
  L-arginine + H2O = L-citrulline + NH4(+) [RHEA:19597]
